Organism: Acinetobacter colistiniresistens. Proteins placed by automatic annotation (unreviewed entries).

Sub-pathway: 5-phospho-alpha-D-ribose 1-diphosphate from D-ribose 5-phosphate (route I)
Step 1 of 1: ribose-phosphate diphosphokinase (EC 2.7.6.1). Genes: prs (F889_01827, N9R7F0)
  D-ribose 5-phosphate + ATP = 5-phospho-alpha-D-ribose 1-diphosphate + AMP + H(+) [RHEA:15609]

Pathway: 5-phospho-alpha-D-ribose 1-diphosphate biosynthesis (metabolic intermediate biosynthesis) in Acinetobacter colistiniresistens.
